Protein processing in endoplasmic reticulum - Empidonax traillii (willow flycatcher)
KEGG pathway etl04141
Organism: Empidonax traillii (willow flycatcher) (Eukaryotes > Animals > Birds > Passeriformes)
Derived from the reference map by orthology, which does not show that the pathway is active here.
Class: Genetic Information Processing > Folding, sorting and degradation

Interactions and regulation (reference wiring, genes placed by orthology)
- SEC13/SEC31B/SEC31A binds SEC23A group (SEC23A, SEC23B, SEC24C, SEC24D, SEC24A, SEC24B) and SAR1B/SAR1A.
- PREB activates SAR1B/SAR1A.
- ERO1A/ERO1B activates P4HB group (P4HB, PDIA4, PDIA6, ERP29, TXNDC5).
- SVIP inhibits UBXN4 group (UBXN4, UBXN2A, UBXN6, NSFL1C) and NPLOC4.
- SVIP binds VCP/114068699 [VCP].
- UBXN4 group binds VCP/114068699 [VCP].
- NPLOC4 binds VCP/114068699 [VCP] and UFD1.
- EIF2AK3 phosphorylates EIF2S1.
- EIF2AK3 activates NFE2L2.
- EIF2S1 activates ATF4.
- WFS1 inhibits ATF6.
- ERN2/ERN1 activates TRAF2 and XBP1.
- TRAF2 activates MAP3K5.
- BCL2 inhibits BAK1.
- BAK1 activates CAPN11/CAPN2.

Genes
- OST4 (114070000): dolichyl-diphosphooligosaccharide---protein glycosyltransferase subunit 4 [K00730]
- MOGS (114068886): mannosyl-oligosaccharide glucosidase [K01228; EC 3.2.1.106]
- MAN1A2 (114058197): mannosyl-oligosaccharide 1,2-alpha-mannosidase IB [K01230; EC 3.2.1.113]
- MAN1A1 (114066157): mannosyl-oligosaccharide 1,2-alpha-mannosidase IA [K01230; EC 3.2.1.113]
- 114067076: mannosyl-oligosaccharide 1,2-alpha-mannosidase IA-like [K01230; EC 3.2.1.113]
- MAN1C1 (114069020): mannosyl-oligosaccharide 1,2-alpha-mannosidase IC [K01230; EC 3.2.1.113]
- CAPN11 (114059349): calpain-1 [K01367; EC 3.4.22.52]
- NGLY1 (114056102): peptide-N4-(N-acetyl-beta-glucosaminyl)asparagine amidase [K01456; EC 3.5.1.52]
- BCL2 (114065315): apoptosis regulator Bcl-2 [K02161]
- SKP1 (114063912): S-phase kinase-associated protein 1 [K03094]
- TRAF2 (114064144): TNF receptor-associated factor 2 [K03173; EC 2.3.2.27]
- EIF2S1 (114062528): eukaryotic translation initiation factor 2 subunit 1 [K03237]
- HSPA8 (114069869): heat shock cognate 71 kDa protein isoform X1 [K03283]
- 114073255: heat shock cognate 71 kDa protein-like [K03283]
- CUL1 (114063866): cullin-1 [K03347]
- CAPN2 (114073709): calpain-2 [K03853; EC 3.4.22.53]
- RBX1 (114058064): E3 ubiquitin-protein ligase RBX1 [K03868; EC 2.3.2.32]
- HSP90AB1 (114059341): heat shock protein HSP 90-beta [K04079]
- HSP90AA1 (114062309): heat shock protein HSP 90-alpha [K04079]
- ATF4 (114055356): cyclic AMP-dependent transcription factor ATF-4 [K04374]
- MAP3K5 (114059498): mitogen-activated protein kinase kinase kinase 5 [K04426; EC 2.7.11.25]
- MAPK8 (114054718): mitogen-activated protein kinase 8 isoform X1 [K04440; EC 2.7.11.24]
- MAPK10 (114059149): mitogen-activated protein kinase 10 isoform X1 [K04440; EC 2.7.11.24]
- MAPK9 (114065198): mitogen-activated protein kinase 9 isoform X1 [K04440; EC 2.7.11.24]
- UBQLN1 (114055811): ubiquilin-1 isoform X1 [K04523]
- 114068283: ubiquilin-1-like isoform X1 [K04523]
- UBQLN4 (114069931): ubiquilin-4 [K04523]
- UBE2J2 (114071209): ubiquitin-conjugating enzyme E2 J2 [K04554; EC 2.3.2.23]
- UBE2G2 (114064517): ubiquitin-conjugating enzyme E2 G2 [K04555; EC 2.3.2.23]
- PRKN (114055652): E3 ubiquitin-protein ligase parkin isoform X1 [K04556; EC 2.3.2.31]
- NFE2L2 (114064035): nuclear factor erythroid 2-related factor 2 isoform X1 [K05638]
- UBE2D2 (114059773): ubiquitin-conjugating enzyme E2 D [K06689; EC 2.3.2.23]
- UBE2D3 (114068175): ubiquitin-conjugating enzyme E2 D [K06689; EC 2.3.2.23]
- UBE2D1 (114071304): ubiquitin-conjugating enzyme E2 D [K06689; EC 2.3.2.23]
- STT3B (114064558): dolichyl-diphosphooligosaccharide---protein glycosyltransferase [K07151; EC 2.4.99.18]
- STT3A (114064596): dolichyl-diphosphooligosaccharide---protein glycosyltransferase [K07151; EC 2.4.99.18]
- SEC61G (114057238): protein transport protein Sec61 subunit gamma isoform X1 [K07342]
- MBTPS2 (114067190): S2P endopeptidase [K07765; EC 3.4.24.85]
- SAR1B (114063916): GTP-binding protein SAR1b [K07953; EC 3.6.5.-]
- SAR1A (114071307): GTP-binding protein SAR1a [K07953; EC 3.6.5.-]
- CANX (114065197): calnexin [K08054]
- PDIA3 (114064277): protein disulfide-isomerase A3 [K08056; EC 5.3.4.1]
- MBTPS1 (114067233): membrane-bound transcription factor site-1 protease [K08653; EC 3.4.21.112]
- ERN2 (114061444): serine/threonine-protein kinase/endoribonuclease IRE1 [K08852; EC 2.7.11.1, 3.1.26.-]
- ERN1 (114065999): serine/threonine-protein kinase/endoribonuclease IRE1 [K08852; EC 2.7.11.1, 3.1.26.-]
- EIF2AK3 (114067210): eukaryotic translation initiation factor 2-alpha kinase 3 [K08860; EC 2.7.11.1]
- XBP1 (114061527): X-box-binding protein 1 isoform X1 [K09027]
- ATF6 (114067479): cyclic AMP-dependent transcription factor ATF-6 alpha [K09054]
- SEC61B (114058962): protein transport protein Sec61 subunit beta [K09481]
- HSPH1 (114057835): heat shock protein 110kDa [K09485]
- HSPA4L (114065548): heat shock protein 110kDa [K09485]
- HYOU1 (114056309): hypoxia up-regulated 1 [K09486]
- HSP90B1 (114060736): endoplasmin [K09487]
- HSPA5 (114061986): endoplasmic reticulum chaperone BiP [K09490; EC 5.6.1.10]
- DNAJA1 (114057875): dnaJ homolog subfamily A member 1 isoform X1 [K09502]
- 114072003: dnaJ homolog subfamily A member 1-like [K09502]
- DNAJA2 (114067494): dnaJ homolog subfamily A member 2 [K09503]
- DNAJB2 (114055076): DnaJ homolog subfamily B member 2 [K09508]
- DNAJB11 (114054796): DnaJ homolog subfamily B member 11 [K09517]
- DNAJB12 (114067918): DnaJ homolog subfamily B member 12 [K09518]
- DNAJC1 (114059317): DnaJ homolog subfamily C member 1 [K09521]
- DNAJC3 (114057665): DnaJ homolog subfamily C member 3 [K09523]
- DNAJC5B (114062817): DnaJ homolog subfamily C member 5 [K09525]
- DNAJC5 (114066820): DnaJ homolog subfamily C member 5 [K09525]
- DNAJC5G (114069989): DnaJ homolog subfamily C member 5 [K09525]
- DNAJC10 (114055771): dnaJ homolog subfamily C member 10 [K09530; EC 1.8.4.-]
- SEC63 (114063243): translocation protein SEC63 [K09540]
- CRYAA (114072565): crystallin, alpha A [K09541]
- CRYAB (114067831): crystallin, alpha B [K09542]
- BAG1 (114060985): BAG family molecular chaperone regulator 1 isoform X1 [K09555]
- BAG2 (114059809): BCL2-associated athanogene 2 [K09556]
- STUB1 (114071877): E3 ubiquitin-protein ligase CHIP [K09561; EC 2.3.2.27]
- P4HB (114060357): protein disulfide-isomerase [K09580; EC 5.3.4.1]
- PDIA4 (114063863): protein disulfide-isomerase A4 [K09582; EC 5.3.4.1]
- PDIA6 (114067452): protein disulfide-isomerase A6 [K09584; EC 5.3.4.1]
- ERP29 (114062691): endoplasmic reticulum resident protein 29 [K09586]
- 114073176: protein ERGIC-53-like [K10080]
- 114073195: protein ERGIC-53-like [K10080]
- LMAN2 (114067283): LOW QUALITY PROTEIN: vesicular integral-membrane protein VIP36 [K10082]
- EDEM1 (114062420): ER degradation enhancer, mannosidase alpha-like 1 [K10084]
- 114057272: ER degradation enhancer, mannosidase alpha-like 2 [K10085]
- EDEM3 (114066101): ER degradation enhancer, mannosidase alpha-like 3 [K10086]
- 114056902: F-box protein 2 [K10099]
- 114056904: F-box protein 6 [K10100]
- UBE2G1 (114056688): ubiquitin-conjugating enzyme E2 G1 [K10575; EC 2.3.2.23]
- UBE2J1 (114063762): ubiquitin-conjugating enzyme E2 J1 [K10578; EC 2.3.2.23]
- UBE4B (114056885): ubiquitin conjugation factor E4 B [K10597; EC 2.3.2.27]
- AMFR (114070900): E3 ubiquitin-protein ligase AMFR [K10636; EC 2.3.2.36]
- MARCHF6 (114059955): E3 ubiquitin-protein ligase MARCH6 [K10661; EC 2.3.2.27]
- RNF185 (114056634): E3 ubiquitin-protein ligase RNF5/185 [K10666; EC 2.3.2.27]
- RAD23B (114057119): UV excision repair protein RAD23 [K10839]
- ERO1A (114068795): ERO1-like protein alpha [K10950; EC 1.8.4.-]
- SEC61A1 (114057950): protein transport protein Sec61 subunit alpha [K10956]
- SEC61A2 (114066634): protein transport protein Sec61 subunit alpha [K10956]
- ERO1B (114065885): ERO1-like protein beta [K10976; EC 1.8.4.-]
- DERL1 (114061313): Derlin-1 [K11519]
- UGGT2 (114057670): UDP-glucose:glycoprotein glucosyltransferase [K11718; EC 2.4.1.-]
- UGGT1 (114065406): UDP-glucose:glycoprotein glucosyltransferase [K11718; EC 2.4.1.-]
- 114071481: UDP-glucose:glycoprotein glucosyltransferase [K11718; EC 2.4.1.-]
- ATXN3 (114058206): ataxin-3 [K11863; EC 3.4.22.-]
- SEC62 (114061184): translocation protein SEC62 [K12275]
- RPN1 (114057954): dolichyl-diphosphooligosaccharide---protein glycosyltransferase subunit 1 (ribophorin I) [K12666]
- RPN2 (114058086): dolichyl-diphosphooligosaccharide---protein glycosyltransferase subunit 2 (ribophorin II) [K12667]
- DAD1 (114071424): dolichyl-diphosphooligosaccharide---protein glycosyltransferase subunit DAD1/OST2 [K12668]
- DDOST (114068921): dolichyl-diphosphooligosaccharide---protein glycosyltransferase subunit DDOST/WBP1 [K12670]
- SSR1 (114064368): translocon-associated protein subunit alpha isoform X1 [K13249]
- SSR2 (114068432): translocon-associated protein subunit beta [K13250]
- SSR3 (114062923): translocon-associated protein subunit gamma [K13251]
- 114068699: transitional endoplasmic reticulum ATPase-like [K13525]
- VCP (114069531): transitional endoplasmic reticulum ATPase [K13525]
- YOD1 (114063143): ubiquitin thioesterase OTU1 [K13719; EC 3.1.2.-]
- TXNDC5 (114065663): thioredoxin domain-containing protein 5 [K13984; EC 5.3.4.1]
- DERL2 (114056710): Derlin-2/3 [K13989]
- 114061494: Derlin-2/3 [K13989]
- CKAP4 (114058861): cytoskeleton-associated protein 4 [K13999]
- RRBP1 (114066238): ribosome-binding protein 1 [K14000]
- SIL1 (114065806): nucleotide exchange factor SIL1 [K14001]
- PREB (114069990): prolactin regulatory element-binding protein [K14003]
- SEC13 (114067691): protein SEC13 homolog [K14004]
- SEC31B (114054700): protein transport protein Sec31B isoform X1 [K14005]
- SEC31A (114059152): protein transport protein Sec31A isoform X1 [K14005]
- SEC23A (114055976): protein transport protein Sec23A [K14006]
- SEC23B (114066249): protein transport protein Sec23B [K14006]
- SEC24C (114058130): protein transport protein Sec24C isoform X1 [K14007]
- SEC24D (114059014): protein transport protein Sec24D [K14007]
- SEC24A (114063905): protein transport protein Sec24A [K14007]
- SEC24B (114068459): protein transport protein Sec24B isoform X1 [K14007]
- ERLEC1 (114064833): endoplasmic reticulum lectin 1 [K14008]
- TRAM1 (114062521): translocating chain-associated membrane protein 1 [K14010]
- UBXN6 (114070729): UBX domain-containing protein 6 [K14011]
- NSFL1C (114063013): NSFL1 cofactor p47 [K14012]
- SVIP (114066962): small VCP/p97-interacting protein [K14014]
- NPLOC4 (114068218): nuclear protein localization protein 4 [K14015]
- UFD1 (114061823): ubiquitin fusion degradation protein 1 [K14016]
- PLAA (114056109): phospholipase A-2-activating protein [K14018]
- WFS1 (114065677): wolfamin [K14020]
- BAK1 (114064072): bcl-2 homologous antagonist/killer [K14021]
- SELENOS (114055290): selenoprotein S [K14025]
- SEL1L (114070294): SEL1 protein [K14026]
- HERPUD1 (114062506): homocysteine-responsive endoplasmic reticulum-resident ubiquitin-like domain member 1 protein [K14027]
- TUSC3 (114063809): tumor suppressor candidate 3 [K19478]
- MAGT1 (114063988): magnesium transporter protein 1 [K19478]
- MAN1B1 (114064126): endoplasmic reticulum mannosyl-oligosaccharide 1,2-alpha-mannosidase isoform X1 [K23741; EC 3.2.1.209]
- UBXN4 (114057690): UBX domain-containing protein 1/4 [K24348]
- UBXN2A (114064439): UBX domain-containing protein 2A [K24349]
- OSTC (114057916): oligosaccharyltransferase complex subunit OSTC [K26501]
- TMEM258 (114063361): transmembrane protein 258 [K26502]
- KRTCAP2 (114073670): dolichyl-diphosphooligosaccharide--protein glycosyltransferase subunit KCP2 [K28202]
